NAD(+) biosynthesis in Nitrincola tapanii

Class: Cofactor biosynthesis. Proteins placed by automatic annotation (unreviewed entries).

Sub-pathway: iminoaspartate from L-aspartate (oxidase route)
Step 1 of 1: L-aspartate oxidase (EC 1.4.3.16). Genes: nadB (E1H14_10695, A0A5A9W121)
  L-aspartate + O2 = iminosuccinate + H2O2 [RHEA:25876]

Sub-pathway: quinolinate from iminoaspartate
Step 1 of 1: quinolinate synthase (EC 2.5.1.72). Genes: nadA (E1H14_06805, A0A5A9W3L5)
  iminosuccinate + dihydroxyacetone phosphate = quinolinate + phosphate + 2 H2O + H(+) [RHEA:25888]

Sub-pathway: nicotinate D-ribonucleotide from quinolinate
Step 1 of 1: nicotinate-nucleotide diphosphorylase (carboxylating) (EC 2.4.2.19). Genes: E1H14_08145 (A0A5A9W3R7)
  nicotinate beta-D-ribonucleotide + CO2 + diphosphate = quinolinate + 5-phospho-alpha-D-ribose 1-diphosphate + 2 H(+) [RHEA:12733]

Sub-pathway: deamido-NAD(+) from nicotinate D-ribonucleotide
Step 1 of 1: nicotinate-nucleotide adenylyltransferase (EC 2.7.7.18). Genes: nadD (E1H14_02040, A0A5A9W795)
  nicotinate beta-D-ribonucleotide + ATP + H(+) = deamido-NAD(+) + diphosphate [RHEA:22860]

Sub-pathway: NAD(+) from deamido-NAD(+) (L-Gln route)
Step 1 of 1: NAD(+) synthase (glutamine-hydrolyzing) (EC 6.3.5.1). Genes: nadE (E1H14_00975, A0A5A9W6J8)
  deamido-NAD(+) + L-glutamine + ATP + H2O = L-glutamate + AMP + diphosphate + NAD(+) + H(+) [RHEA:24384]
